Peptidoglycan recycling in Prosthecodimorpha hirschii

Class: Cell wall biogenesis. Proteins placed by automatic annotation (unreviewed entries).

Member: anhydro-N-acetylmuramic acid kinase (EC 2.7.1.170). Genes: anmK (ABB55_00385, A0A0P6VW90)
  1,6-anhydro-N-acetyl-beta-muramate + ATP + H2O = N-acetyl-D-muramate 6-phosphate + ADP + H(+) [RHEA:24952]
